Organism: Temnothorax longispinosus. Proteins placed by automatic annotation (unreviewed entries).

Sub-pathway: (S)-lactate from pyruvate
Step 1 of 1: L-lactate dehydrogenase (EC 1.1.1.27). Genes: DBV15_01095 (A0A4S2J9V1)
  (S)-lactate + NAD(+) = pyruvate + NADH + H(+) [RHEA:23444]

Pathway: pyruvate fermentation to lactate (fermentation) in Temnothorax longispinosus.
